Protein modification > phosphorylation > TKL protein kinase superfamily > protein kinase (C-Lectin)
Fragaria vesca, MapMan bin assignment (PLAZA 5.0)

Identifier: 18.4.1.27
Parent bin: Protein modification > phosphorylation > TKL protein kinase superfamily

Genes assigned to this bin (1):
- FvH4_1g29430
